Organism: Magnolia biondii
Source: MapMan bin assignment (PLAZA 5.0)

Genes assigned to this bin (3):
- MBI19_g47928_MAGBIO
- MBI01_g26625_MAGBIO
- MBI01_g02367_MAGBIO

MapMan bin: Phytohormone action > jasmonic acid > biosynthesis > 13-lipoxygenase (LOX)
Identifier: 11.7.1.2
Parent bin: Phytohormone action > jasmonic acid > biosynthesis
